Clusters of the STRING functional association network
Organism: Malus domestica

Recycling of eIF2:GDP: DVH24_027728, DVH24_012346, DVH24_025492, DVH24_001896, DVH24_004595, DVH24_036720, DVH24_041774, DVH24_000524, DVH24_032128, DVH24_024374, DVH24_015958, DVH24_009012, DVH24_015279, DVH24_038331
Mixed, incl. BZR family, and Quercetin 3-O-glucosyltransferase activity: DVH24_030240, DVH24_040674, DVH24_005522, DVH24_017383, DVH24_021929, DVH24_021933, DVH24_034426, DVH24_034427, DVH24_021954, DVH24_034422, DVH24_008098, DVH24_014117, DVH24_010703, DVH24_011381, DVH24_014536, DVH24_014537, DVH24_006317
Eukaryotic translation initiation factor 2 complex, and Translation initiation factor eIF-2B subunit alpha, N-terminal: DVH24_025492, DVH24_004595, DVH24_036720, DVH24_041774, DVH24_000524
Mixed, incl. BZR family, and Apocarotenoid biosynthetic process: DVH24_030240, DVH24_040674, DVH24_005522, DVH24_017383, DVH24_021929, DVH24_021933, DVH24_021954, DVH24_008098, DVH24_014117, DVH24_010703, DVH24_011381, DVH24_006317
Mixed, incl. BZR family, and Gibberellin 3-beta-dioxygenase activity: DVH24_040674, DVH24_017383, DVH24_021933, DVH24_021954, DVH24_008098, DVH24_014117, DVH24_006317
Mixed, incl. MYB-like transcription factor EOBI/EOBII-like, plant, and Transmembrane protein DDB_G0292058-like: DVH24_031079, DVH24_031220, DVH24_018657, DVH24_018658, DVH24_029129, DVH24_029050, DVH24_029025, DVH24_029066, DVH24_001960, DVH24_036564, DVH24_024278, DVH24_017658, DVH24_017693, DVH24_017749, DVH24_017646, DVH24_034009
Mixed, incl. Transmembrane protein DDB_G0292058-like, and Transport of nucleotide sugars: DVH24_031220, DVH24_029025, DVH24_029066, DVH24_024278, DVH24_017693, DVH24_017749, DVH24_017646
MYB-like transcription factor EOBI/EOBII-like, plant, and Ubiquitin protein ligase activity: DVH24_018657, DVH24_018658, DVH24_029050, DVH24_001960, DVH24_017658, DVH24_034009
Mixed, incl. E3 ubiquitin-protein ligase PUB22/23/24-like, and Plus3-like superfamily: DVH24_007543, DVH24_016280, DVH24_039674, DVH24_032215, DVH24_031972, DVH24_031984, DVH24_033430, DVH24_013800, DVH24_000929, DVH24_025796
E3 ubiquitin-protein ligase PUB22/23/24-like, and Divergent subfamily of APPLE domains: DVH24_032215, DVH24_031984, DVH24_013800, DVH24_000929, DVH24_025796
Mostly uncharacterized, incl. Protein phosphopantetheinylation, and Regulation of protein import into nucleus: DVH24_018784, DVH24_012285, DVH24_040111, DVH24_039896, DVH24_040959, DVH24_036210, DVH24_017290, DVH24_002489, DVH24_017408, DVH24_034468, DVH24_021888, DVH24_022035, DVH24_032289, DVH24_020923, DVH24_011933, DVH24_016040, DVH24_009580, DVH24_010324, DVH24_010383, DVH24_011001, DVH24_009909, DVH24_000674, DVH24_014795, DVH24_038412, DVH24_002560, DVH24_003033, DVH24_005453, DVH24_005452, DVH24_014542, DVH24_026390, DVH24_005456
Mostly uncharacterized, incl. CP12 domain, and CHCH domain: DVH24_018784, DVH24_012285, DVH24_039896, DVH24_036210, DVH24_017290, DVH24_002489, DVH24_017408, DVH24_034468, DVH24_020923, DVH24_016040, DVH24_009580, DVH24_010324, DVH24_010383, DVH24_009909, DVH24_014795, DVH24_038412, DVH24_014542
Mixed, incl. Flowering, and PDDEXK-like family of unknown function: DVH24_012285, DVH24_017290, DVH24_017408, DVH24_010324, DVH24_014542
Mixed, incl. DnaJ domain, conserved site: DVH24_018784, DVH24_039896, DVH24_020923, DVH24_010383, DVH24_014795
Mostly uncharacterized, incl. Protein phosphopantetheinylation, and Regulation of protein import into nucleus: DVH24_040111, DVH24_040959, DVH24_021888, DVH24_022035, DVH24_032289, DVH24_011933, DVH24_011001, DVH24_000674, DVH24_002560, DVH24_003033, DVH24_005453, DVH24_005452, DVH24_026390, DVH24_005456
Recycling of eIF2:GDP: DVH24_027728, DVH24_012346, DVH24_024374, DVH24_015279, DVH24_038331
Mixed, incl. Protein phosphopantetheinylation, and LRAT domain: DVH24_022035, DVH24_011001, DVH24_002560, DVH24_005452, DVH24_005456
Mixed, incl. Regulation of protein import into nucleus, and ALOG family: DVH24_040111, DVH24_040959, DVH24_021888, DVH24_000674, DVH24_003033
Mixed, incl. Lysine methyltransferase, and Peptidyl-lysine monomethylation: DVH24_030939, DVH24_007212, DVH24_031427, DVH24_037374, DVH24_030786, DVH24_007599, DVH24_025345, DVH24_018950, DVH24_012665, DVH24_029694, DVH24_023404, DVH24_019715, DVH24_040305, DVH24_039934, DVH24_004946, DVH24_005171, DVH24_003706, DVH24_036526, DVH24_005689, DVH24_036528, DVH24_003705, DVH24_003690, DVH24_022171, DVH24_037604, DVH24_031643, DVH24_042332, DVH24_035540, DVH24_035289, DVH24_020468, DVH24_035305, DVH24_014144, DVH24_013742, DVH24_024473, DVH24_007928, DVH24_024950, DVH24_024137, DVH24_009219, DVH24_011171, DVH24_035779, DVH24_000804, DVH24_000992, DVH24_001062, DVH24_015125, DVH24_015127, DVH24_015233, DVH24_003094, DVH24_001296, DVH24_015122, DVH24_018491, DVH24_026114, DVH24_005373, DVH24_018445, DVH24_005377, DVH24_014550, DVH24_005385, DVH24_023393
Mixed, incl. Lysine methyltransferase, and Alpha-N-methyltransferase NTM1: DVH24_030939, DVH24_031427, DVH24_025345, DVH24_012665, DVH24_029694, DVH24_023404, DVH24_019715, DVH24_039934, DVH24_003706, DVH24_003705, DVH24_022171, DVH24_037604, DVH24_020468, DVH24_035305, DVH24_024137, DVH24_009219, DVH24_011171, DVH24_035779, DVH24_000804, DVH24_000992, DVH24_001062, DVH24_015233, DVH24_003094, DVH24_018491, DVH24_005373, DVH24_018445, DVH24_005385
Lysine methyltransferase, and Protein methylation: DVH24_030939, DVH24_031427, DVH24_025345, DVH24_012665, DVH24_029694, DVH24_023404, DVH24_019715, DVH24_003706, DVH24_003705, DVH24_037604, DVH24_020468, DVH24_035305, DVH24_024137, DVH24_009219, DVH24_035779, DVH24_000804, DVH24_000992, DVH24_001062, DVH24_015233, DVH24_003094, DVH24_018491, DVH24_018445
Lysine methyltransferase, and KIN17-like protein: DVH24_030939, DVH24_031427, DVH24_012665, DVH24_023404, DVH24_003706, DVH24_003705, DVH24_020468, DVH24_035305, DVH24_024137, DVH24_009219, DVH24_035779, DVH24_000804, DVH24_000992, DVH24_015233, DVH24_003094
Lysine methyltransferase, and KIN17-like protein: DVH24_030939, DVH24_031427, DVH24_012665, DVH24_023404, DVH24_020468, DVH24_035305, DVH24_024137, DVH24_000804, DVH24_000992, DVH24_015233
Lysine methyltransferase, and KIN17-like protein: DVH24_012665, DVH24_020468, DVH24_035305, DVH24_024137, DVH24_000804
Mixed, incl. Peptidyl-lysine monomethylation, and Exonuclease Mut-7, DEDDy 3-5 exonuclease domain: DVH24_007212, DVH24_037374, DVH24_030786, DVH24_007599, DVH24_018950, DVH24_040305, DVH24_004946, DVH24_005171, DVH24_036526, DVH24_005689, DVH24_036528, DVH24_003690, DVH24_031643, DVH24_042332, DVH24_035540, DVH24_035289, DVH24_014144, DVH24_013742, DVH24_024473, DVH24_007928, DVH24_024950, DVH24_015125, DVH24_015127, DVH24_001296, DVH24_015122, DVH24_026114, DVH24_023393
Mixed, incl. SET domain, and Exonuclease Mut-7, DEDDy 3-5 exonuclease domain: DVH24_030786, DVH24_007599, DVH24_018950, DVH24_040305, DVH24_005171, DVH24_036526, DVH24_036528, DVH24_042332, DVH24_035540, DVH24_035289, DVH24_014144, DVH24_013742, DVH24_007928, DVH24_024950, DVH24_015125, DVH24_015127, DVH24_001296, DVH24_015122, DVH24_026114, DVH24_023393
Mixed, incl. Exonuclease Mut-7, DEDDy 3-5 exonuclease domain, and Cellular response to molecule of bacterial origin: DVH24_007599, DVH24_040305, DVH24_036526, DVH24_036528, DVH24_035540, DVH24_013742, DVH24_024950, DVH24_015125, DVH24_015127, DVH24_015122, DVH24_026114
Exonuclease Mut-7, DEDDy 3-5 exonuclease domain, and SET domain: DVH24_035540, DVH24_013742, DVH24_024950, DVH24_015122, DVH24_026114
MINDY deubiquitinase, and SET domain: DVH24_018950, DVH24_014144, DVH24_007928, DVH24_001296, DVH24_023393
Mixed, incl. Rubisco LSMT substrate-binding, and Histone-lysine N-methyltransferase ASHR2-like: DVH24_007212, DVH24_037374, DVH24_004946, DVH24_005689, DVH24_003690, DVH24_031643, DVH24_024473
Photosystem I, and Nitrite reductase complex [NAD(P)H]: DVH24_031171, DVH24_027971, DVH24_031452, DVH24_007554, DVH24_030858, DVH24_030654, DVH24_007565, DVH24_007550, DVH24_031476, DVH24_013298, DVH24_007199, DVH24_007687, DVH24_012193, DVH24_025126, DVH24_033840, DVH24_016272, DVH24_012039, DVH24_023784, DVH24_039352, DVH24_039462, DVH24_040682, DVH24_041049, DVH24_005625, DVH24_041653, DVH24_041822, DVH24_041795, DVH24_041651, DVH24_028820, DVH24_022138, DVH24_000237, DVH24_028681, DVH24_000210, DVH24_032541, DVH24_008882, DVH24_023965, DVH24_010473, DVH24_037866, DVH24_038283, DVH24_004258, DVH24_038315, DVH24_030304, DVH24_039128, DVH24_023262, DVH24_026251, DVH24_034247, DVH24_034249, DVH24_034250, DVH24_023313, DVH24_034248
Photosystem I: DVH24_027971, DVH24_031452, DVH24_007554, DVH24_007550, DVH24_013298, DVH24_033840, DVH24_016272, DVH24_023784, DVH24_039462, DVH24_041049, DVH24_005625, DVH24_041822, DVH24_028820, DVH24_022138, DVH24_028681, DVH24_000210, DVH24_032541, DVH24_008882, DVH24_023965, DVH24_010473, DVH24_037866, DVH24_038283, DVH24_030304, DVH24_039128, DVH24_023262, DVH24_026251, DVH24_034249, DVH24_034250
Photosystem I: DVH24_027971, DVH24_031452, DVH24_007554, DVH24_013298, DVH24_033840, DVH24_016272, DVH24_023784, DVH24_041049, DVH24_041822, DVH24_028820, DVH24_022138, DVH24_028681, DVH24_000210, DVH24_032541, DVH24_008882, DVH24_023965, DVH24_010473, DVH24_037866, DVH24_038283, DVH24_030304, DVH24_039128, DVH24_023262, DVH24_034250
Photosystem I reaction center, and Photosynthesis - antenna proteins: DVH24_027971, DVH24_031452, DVH24_007554, DVH24_016272, DVH24_041049, DVH24_041822, DVH24_022138, DVH24_000210, DVH24_008882, DVH24_010473, DVH24_039128, DVH24_023262
Photosynthesis - antenna proteins, and Photosystem I reaction center subunit V: DVH24_027971, DVH24_041049, DVH24_041822, DVH24_022138, DVH24_008882, DVH24_010473, DVH24_023262
Photosystem I reaction center, and Chloroplast photosystem I: DVH24_013298, DVH24_033840, DVH24_023784, DVH24_028820, DVH24_028681, DVH24_032541, DVH24_023965, DVH24_037866, DVH24_038283, DVH24_030304
Photosystem I reaction center, and Photosystem I reaction center subunit V: DVH24_013298, DVH24_033840, DVH24_028681, DVH24_038283, DVH24_030304
Mixed, incl. Nitrite reductase complex [NAD(P)H], and Photosynthetic electron transport in photosystem I: DVH24_031171, DVH24_030858, DVH24_030654, DVH24_007565, DVH24_031476, DVH24_007199, DVH24_007687, DVH24_025126, DVH24_012039, DVH24_039352, DVH24_040682, DVH24_041653, DVH24_041795, DVH24_041651, DVH24_000237, DVH24_004258, DVH24_038315, DVH24_023313
Nitrite reductase complex [NAD(P)H], and Photosynthetic electron transport in photosystem I: DVH24_031171, DVH24_030858, DVH24_030654, DVH24_007565, DVH24_031476, DVH24_007199, DVH24_007687, DVH24_012039, DVH24_041653, DVH24_004258, DVH24_038315
Photosynthetic electron transport in photosystem I, and NAD(P)H-quinone oxidoreductase, subunit N: DVH24_031171, DVH24_030858, DVH24_007565, DVH24_031476, DVH24_012039, DVH24_038315
